Purine metabolism - Bernardetia litoralis
KEGG pathway fli00230
Organism: Bernardetia litoralis (Prokaryotes > Bacteria > Bacteroidota > Bernardetia)
Projected from a reference pathway through KEGG orthologs, so not all of it need apply to this organism.
Class: Metabolism > Nucleotide metabolism

De novo purine biosynthesis, PRPP + glutamine => IMP (module M00048, complete in this genome)
(1) 5-Phospho-alpha-D-ribose 1-diphosphate + L-Glutamine => 5-Phosphoribosylamine. 5-Phosphoribosylamine + Diphosphate + L-Glutamate <=> L-Glutamine + 5-Phospho-alpha-D-ribose 1-diphosphate + H2O (R01072, EC 2.4.2.14). Catalysed by amidophosphoribosyltransferase: Fleli_3064.
(2) 5-Phosphoribosylamine => 5'-Phosphoribosylglycinamide. ATP + 5-Phosphoribosylamine + Glycine <=> ADP + Orthophosphate + 5'-Phosphoribosylglycinamide (R04144, EC 6.3.4.13). Catalysed by phosphoribosylamine---glycine ligase: Fleli_2683.
(3) 5'-Phosphoribosylglycinamide => 5'-Phosphoribosyl-N-formylglycinamide. 10-Formyltetrahydrofolate + 5'-Phosphoribosylglycinamide <=> Tetrahydrofolate + 5'-Phosphoribosyl-N-formylglycinamide (R04325, EC 2.1.2.2). Catalysed by phosphoribosylglycinamide formyltransferase 1: Fleli_0956.
(4) 5'-Phosphoribosyl-N-formylglycinamide => 2-(Formamido)-N1-(5'-phosphoribosyl)acetamidine. ATP + 5'-Phosphoribosyl-N-formylglycinamide + L-Glutamine + H2O <=> ADP + Orthophosphate + 2-(Formamido)-N1-(5'-phosphoribosyl)acetamidine + L-Glutamate (R04463, EC 6.3.5.3). Catalysed by phosphoribosylformylglycinamidine synthase subunit PurS: Fleli_1825; phosphoribosylformylglycinamidine synthase subunit PurQ / glutaminase: Fleli_0027; phosphoribosylformylglycinamidine synthase subunit PurL: Fleli_2647.
(5) 2-(Formamido)-N1-(5'-phosphoribosyl)acetamidine => Aminoimidazole ribotide. ATP + 2-(Formamido)-N1-(5'-phosphoribosyl)acetamidine <=> ADP + Orthophosphate + Aminoimidazole ribotide (R04208, EC 6.3.3.1). Catalysed by phosphoribosylformylglycinamidine cyclo-ligase: Fleli_2432.
(6) Aminoimidazole ribotide => 5-Carboxyamino-1-(5-phospho-D-ribosyl)imidazole. ATP + Aminoimidazole ribotide + HCO3- <=> ADP + Orthophosphate + 5-Carboxyamino-1-(5-phospho-D-ribosyl)imidazole (R07404, EC 6.3.4.18). Catalysed by 5-(carboxyamino)imidazole ribonucleotide synthase: Fleli_0664.
(7) 5-Carboxyamino-1-(5-phospho-D-ribosyl)imidazole <=> 1-(5-Phospho-D-ribosyl)-5-amino-4-imidazolecarboxylate (R07405, EC 5.4.99.18). Catalysed by 5-(carboxyamino)imidazole ribonucleotide mutase: Fleli_0091.
(8) 1-(5-Phospho-D-ribosyl)-5-amino-4-imidazolecarboxylate <=> 1-(5'-Phosphoribosyl)-5-amino-4-(N-succinocarboxamide)-imidazole. ATP + 1-(5-Phospho-D-ribosyl)-5-amino-4-imidazolecarboxylate + L-Aspartate <=> ADP + Orthophosphate + 1-(5'-Phosphoribosyl)-5-amino-4-(N-succinocarboxamide)-imidazole (R04591, EC 6.3.2.6). Catalysed by phosphoribosylaminoimidazole-succinocarboxamide synthase: Fleli_0210.
(9) 1-(5'-Phosphoribosyl)-5-amino-4-(N-succinocarboxamide)-imidazole <=> 1-(5'-Phosphoribosyl)-5-amino-4-imidazolecarboxamide. 1-(5'-Phosphoribosyl)-5-amino-4-(N-succinocarboxamide)-imidazole <=> Fumarate + 1-(5'-Phosphoribosyl)-5-amino-4-imidazolecarboxamide (R04559, EC 4.3.2.2). Catalysed by adenylosuccinate lyase: Fleli_3706.
(10) 1-(5'-Phosphoribosyl)-5-amino-4-imidazolecarboxamide => 1-(5'-Phosphoribosyl)-5-formamido-4-imidazolecarboxamide. 10-Formyltetrahydrofolate + 1-(5'-Phosphoribosyl)-5-amino-4-imidazolecarboxamide <=> Tetrahydrofolate + 1-(5'-Phosphoribosyl)-5-formamido-4-imidazolecarboxamide (R04560, EC 2.1.2.3). Catalysed by phosphoribosylaminoimidazolecarboxamide formyltransferase / IMP cyclohydrolase: Fleli_3434.
(11) 1-(5'-Phosphoribosyl)-5-formamido-4-imidazolecarboxamide <=> IMP. IMP + H2O <=> 1-(5'-Phosphoribosyl)-5-formamido-4-imidazolecarboxamide (R01127, EC 3.5.4.10). Catalysed by phosphoribosylaminoimidazolecarboxamide formyltransferase / IMP cyclohydrolase: Fleli_3434.

Guanine ribonucleotide biosynthesis, IMP => GDP,GTP (module M00050, complete in this genome)
(1) IMP => Xanthosine 5'-phosphate. IMP + NAD+ + H2O <=> Xanthosine 5'-phosphate + NADH + H+ (R01130, EC 1.1.1.205). Catalysed by IMP dehydrogenase: Fleli_2294.
(2) Xanthosine 5'-phosphate => GMP. ATP + Xanthosine 5'-phosphate + Ammonia <=> AMP + Diphosphate + GMP (R01230, EC 6.3.5.2). Catalysed by GMP synthase (glutamine-hydrolysing): Fleli_3876. Alternatively: ATP + Xanthosine 5'-phosphate + L-Glutamine + H2O <=> AMP + Diphosphate + GMP + L-Glutamate (R01231, EC 6.3.5.2). Catalysed by GMP synthase (glutamine-hydrolysing): Fleli_3876.
(3) GMP <=> GDP. ATP + GMP <=> ADP + GDP (R00332, EC 2.7.4.8). Catalysed by guanylate kinase: Fleli_3543.
(4) GDP <=> GTP. ATP + GDP <=> ADP + GTP (R00330, EC 2.7.4.6). Catalysed by nucleoside-diphosphate kinase: Fleli_2092.

Adenine ribonucleotide biosynthesis, IMP => ADP,ATP (module M00049, complete in this genome)
(1) IMP => N6-(1,2-Dicarboxyethyl)-AMP. GTP + IMP + L-Aspartate <=> GDP + Orthophosphate + N6-(1,2-Dicarboxyethyl)-AMP (R01135, EC 6.3.4.4). Catalysed by adenylosuccinate synthase: Fleli_4057.
(2) N6-(1,2-Dicarboxyethyl)-AMP => AMP. N6-(1,2-Dicarboxyethyl)-AMP <=> Fumarate + AMP (R01083, EC 4.3.2.2). Catalysed by adenylosuccinate lyase: Fleli_3706.
(3) AMP <=> ADP. ATP + AMP <=> 2 ADP (R00127, EC 2.7.4.3). Catalysed by adenylate kinase: Fleli_2438.
(4) ADP <=> ATP. ATP + NDP <=> ADP + Nucleoside triphosphate (R00331, EC 2.7.4.6). Catalysed by nucleoside-diphosphate kinase: Fleli_2092.

Deoxyribonucleotide biosynthesis, ADP/GDP/CDP/UDP => dATP/dGTP/dCTP/dUTP (module M00053, complete in this genome)
(1) ADP => dADP. dADP + Thioredoxin disulfide + H2O <=> Thioredoxin + ADP (R02017, EC 1.17.4.1). Catalysed by ribonucleoside-diphosphate reductase alpha chain: Fleli_1593; ribonucleoside-diphosphate reductase beta chain: Fleli_2243.
(2) dADP <=> dATP. ATP + dADP <=> ADP + dATP (R01137, EC 2.7.4.6). Catalysed by nucleoside-diphosphate kinase: Fleli_2092.
(3) New starting compound: GDP => dGDP. dGDP + Thioredoxin disulfide + H2O <=> GDP + Thioredoxin (R02019, EC 1.17.4.1). Catalysed by ribonucleoside-diphosphate reductase alpha chain: Fleli_1593; ribonucleoside-diphosphate reductase beta chain: Fleli_2243.
(4) dGDP <=> dGTP. ATP + dGDP <=> ADP + dGTP (R01857, EC 2.7.4.6). Catalysed by nucleoside-diphosphate kinase: Fleli_2092.
(5) New starting compound: CDP => dCDP. dCDP + Thioredoxin disulfide + H2O <=> Thioredoxin + CDP (R02024, EC 1.17.4.1). Catalysed by ribonucleoside-diphosphate reductase alpha chain: Fleli_1593; ribonucleoside-diphosphate reductase beta chain: Fleli_2243.
(6) dCDP => dCTP. ATP + dCDP <=> ADP + dCTP (R02326, EC 2.7.4.6). Catalysed by nucleoside-diphosphate kinase: Fleli_2092.
(7) New starting compound: UDP => dUDP. dUDP + Thioredoxin disulfide + H2O <=> Thioredoxin + UDP (R02018, EC 1.17.4.1). Catalysed by ribonucleoside-diphosphate reductase alpha chain: Fleli_1593; ribonucleoside-diphosphate reductase beta chain: Fleli_2243.
(8) dUDP => dUTP. ATP + dUDP <=> ADP + dUTP (R02331, EC 2.7.4.6). Catalysed by nucleoside-diphosphate kinase: Fleli_2092.

Adenine ribonucleotide degradation, AMP => Urate (module M00958, partly present)
(1) AMP => IMP. Reaction R00181. No gene is listed for this step.
(2) IMP => Inosine. IMP + H2O <=> Inosine + Orthophosphate (R01126, EC 3.1.3.5). Catalysed by 5'/3'-nucleotidase: Fleli_2553.
(3) From the substrate of step 1: AMP => Adenosine. AMP + H2O <=> Adenosine + Orthophosphate (R00183, EC 3.1.3.5). Catalysed by 5'/3'-nucleotidase: Fleli_2553.
(4) Adenosine => Inosine. Adenosine + H2O <=> Inosine + Ammonia (R01560, EC 3.5.4.4). Catalysed by adenosine deaminase: Fleli_2431.
(5) Inosine <=> Hypoxanthine. Inosine + Orthophosphate <=> Hypoxanthine + alpha-D-Ribose 1-phosphate (R01863, EC 2.4.2.1). Catalysed by purine-nucleoside phosphorylase: Fleli_3811.
(6) Hypoxanthine => Xanthine. Reaction R01768 or R01769. No gene is listed for this step.
(7) Xanthine => Urate. Reaction R02103 or R02107. No gene is listed for this step.

Guanine ribonucleotide degradation, GMP => Urate (module M00959, partly present)
(1) GMP => Guanosine. GMP + H2O <=> Guanosine + Orthophosphate (R01227, EC 3.1.3.5). Catalysed by 5'/3'-nucleotidase: Fleli_2553.
(2) Guanosine <=> Guanine. Guanosine + Orthophosphate <=> Guanine + alpha-D-Ribose 1-phosphate (R02147, EC 2.4.2.1). Catalysed by purine-nucleoside phosphorylase: Fleli_3811.
(3) Guanine => Xanthine. Reaction R01676. No gene is listed for this step.
(4) Xanthine => Urate. Reaction R02103 or R02107. No gene is listed for this step.

Further reactions
D-Ribose 5-phosphate => 5-Phospho-alpha-D-ribose 1-diphosphate. ATP + D-Ribose 5-phosphate <=> AMP + 5-Phospho-alpha-D-ribose 1-diphosphate (R01049, EC 2.7.6.1). Catalysed by ribose-phosphate pyrophosphokinase: Fleli_3019, Fleli_3803.
AMP => Adenine. AMP + H2O <=> Adenine + D-Ribose 5-phosphate (R00182, EC 3.2.2.4). Catalysed by AMP nucleosidase: Fleli_0523.
Adenine => Hypoxanthine. Adenine + H2O <=> Hypoxanthine + Ammonia (R01244, EC 3.5.4.2). Catalysed by adenine deaminase: Fleli_3222.
Hypoxanthine => IMP. IMP + Diphosphate <=> Hypoxanthine + 5-Phospho-alpha-D-ribose 1-diphosphate (R01132, EC 2.4.2.8). Catalysed by hypoxanthine phosphoribosyltransferase: Fleli_0373.
Adenine <=> Deoxyadenosine. Deoxyadenosine + Orthophosphate <=> Adenine + 2-Deoxy-D-ribose 1-phosphate (R02557, EC 2.4.2.1). Catalysed by purine-nucleoside phosphorylase: Fleli_3811.
dAMP <=> dADP. ATP + dAMP <=> ADP + dADP (R01547, EC 2.7.4.3). Catalysed by adenylate kinase: Fleli_2438.
dAMP <=> Deoxyadenosine. dAMP + H2O <=> Deoxyadenosine + Orthophosphate (R02088, EC 3.1.3.5). Catalysed by 5'/3'-nucleotidase: Fleli_2553.
Deoxyadenosine => Deoxyinosine. Deoxyadenosine + H2O <=> Deoxyinosine + Ammonia (R02556, EC 3.5.4.4). Catalysed by adenosine deaminase: Fleli_2431.
Deoxyinosine <=> Hypoxanthine. Deoxyinosine + Orthophosphate <=> Hypoxanthine + 2-Deoxy-D-ribose 1-phosphate (R02748, EC 2.4.2.1). Catalysed by purine-nucleoside phosphorylase: Fleli_3811.
Adenosine <=> Adenine. Adenosine + Orthophosphate <=> Adenine + alpha-D-Ribose 1-phosphate (R01561, EC 2.4.2.1). Catalysed by purine-nucleoside phosphorylase: Fleli_3811.
Xanthine => Xanthosine 5'-phosphate. Xanthosine 5'-phosphate + Diphosphate <=> Xanthine + 5-Phospho-alpha-D-ribose 1-diphosphate (R02142, EC 2.4.2.8). Catalysed by hypoxanthine phosphoribosyltransferase: Fleli_0373.
Xanthosine 5'-phosphate => Xanthosine. Xanthosine 5'-phosphate + H2O <=> Xanthosine + Orthophosphate (R02719, EC 3.1.3.5). Catalysed by 5'/3'-nucleotidase: Fleli_2553.
Xanthosine <=> Xanthine. Xanthosine + Orthophosphate <=> Xanthine + alpha-D-Ribose 1-phosphate (R02297, EC 2.4.2.1). Catalysed by purine-nucleoside phosphorylase: Fleli_3811.
Guanine => GMP. GMP + Diphosphate <=> Guanine + 5-Phospho-alpha-D-ribose 1-diphosphate (R01229, EC 2.4.2.8). Catalysed by hypoxanthine phosphoribosyltransferase: Fleli_0373.
dGTP => dGMP. dGTP + H2O <=> dGMP + Diphosphate (R01855, EC 3.6.1.-). Catalysed by XTP/dITP diphosphohydrolase: Fleli_4048.
dGMP <=> Deoxyguanosine. dGMP + H2O <=> Deoxyguanosine + Orthophosphate (R01968, EC 3.1.3.5). Catalysed by 5'/3'-nucleotidase: Fleli_2553.
dGMP <=> dGDP. ATP + dGMP <=> ADP + dGDP (R02090, EC 2.7.4.8). Catalysed by guanylate kinase: Fleli_3543.
N6-Succino-2-amino-2'-deoxyadenylate => dZMP. N6-Succino-2-amino-2'-deoxyadenylate <=> dZMP + Fumarate (R12851, EC 4.3.2.2). Catalysed by adenylosuccinate lyase: Fleli_3706.
dZMP => dZDP. dZMP + ATP <=> dZDP + ADP (R12852, EC 2.7.4.8). Catalysed by guanylate kinase: Fleli_3543.
dZDP => dZTP. dZDP + ATP <=> dZTP + ADP (R12853, EC 2.7.4.6). Catalysed by nucleoside-diphosphate kinase: Fleli_2092.
Deoxyguanosine <=> Guanine. Deoxyguanosine + Orthophosphate <=> Guanine + 2-Deoxy-D-ribose 1-phosphate (R01969, EC 2.4.2.1). Catalysed by purine-nucleoside phosphorylase: Fleli_3811.
GTP => Guanosine 3'-diphosphate 5'-triphosphate. ATP + GTP <=> AMP + Guanosine 3'-diphosphate 5'-triphosphate (R00429, EC 2.7.6.5). Catalysed by GTP diphosphokinase / guanosine-3',5'-bis(diphosphate) 3'-diphosphatase: Fleli_1636.
Guanosine 3'-diphosphate 5'-triphosphate <=> Guanosine 3',5'-bis(diphosphate). Guanosine 3'-diphosphate 5'-triphosphate + H2O <=> Guanosine 3',5'-bis(diphosphate) + Orthophosphate (R03409, EC 3.6.1.11, 3.6.1.40). Catalysed by exopolyphosphatase / guanosine-5'-triphosphate,3'-diphosphate pyrophosphatase: Fleli_0752.
Guanosine 3',5'-bis(diphosphate) <=> GDP. Guanosine 3',5'-bis(diphosphate) + H2O <=> GDP + Diphosphate (R00336, EC 3.1.7.2). Catalysed by GTP diphosphokinase / guanosine-3',5'-bis(diphosphate) 3'-diphosphatase: Fleli_1636; guanosine-3',5'-bis(diphosphate) 3'-pyrophosphohydrolase: Fleli_2000.
IDP <=> ITP. ATP + IDP <=> ADP + ITP (R00722, EC 2.7.4.6). Catalysed by nucleoside-diphosphate kinase: Fleli_2092.
ITP => IMP. ITP + H2O <=> IMP + Diphosphate (R00720, EC 3.6.1.66). Catalysed by XTP/dITP diphosphohydrolase: Fleli_4048.
alpha-D-Ribose 1-phosphate <=> D-Ribose 5-phosphate (R01057, EC 5.4.2.2). Catalysed by phosphoglucomutase: Fleli_1637.
XTP => Xanthosine 5'-phosphate. XTP + H2O <=> Xanthosine 5'-phosphate + Diphosphate (R02720, EC 3.6.1.66). Catalysed by XTP/dITP diphosphohydrolase: Fleli_4048.
dIDP <=> dITP. ATP + dIDP <=> ADP + dITP (R03530, EC 2.7.4.6). Catalysed by nucleoside-diphosphate kinase: Fleli_2092.
dITP => 2'-Deoxyinosine 5'-phosphate. dITP + H2O <=> 2'-Deoxyinosine 5'-phosphate + Diphosphate (R03531, EC 3.6.1.66). Catalysed by XTP/dITP diphosphohydrolase: Fleli_4048.
3'-AMP => Adenosine. 3'-AMP + H2O <=> Adenosine + Orthophosphate (R01562, EC 3.1.3.6). Catalysed by 5'/3'-nucleotidase: Fleli_2553.
Guanosine 3'-phosphate => Guanosine. Guanosine 3'-phosphate + H2O <=> Guanosine + Orthophosphate (R02148, EC 3.1.3.6). Catalysed by 5'/3'-nucleotidase: Fleli_2553.
Sulfate => Adenylyl sulfate. ATP + Sulfate <=> Diphosphate + Adenylyl sulfate (R00529, EC 2.7.7.4). Catalysed by sulfate adenylyltransferase subunit 1: Fleli_3443; sulfate adenylyltransferase subunit 2: Fleli_3442.
Adenylyl sulfate => 3'-Phosphoadenylyl sulfate. ATP + Adenylyl sulfate <=> ADP + 3'-Phosphoadenylyl sulfate (R00509, EC 2.7.1.25). Catalysed by adenylylsulfate kinase: Fleli_0889.

Other genes on the map
Fleli_0116: family 3 adenylate cyclase
Fleli_0117: family 3 adenylate cyclase
Fleli_4032: hypothetical protein

Modules complete in this genome
De novo purine biosynthesis, PRPP + glutamine => IMP (M00048)
Adenine ribonucleotide biosynthesis, IMP => ADP,ATP (M00049)
Guanine ribonucleotide biosynthesis, IMP => GDP,GTP (M00050)
Deoxyribonucleotide biosynthesis, ADP/GDP/CDP/UDP => dATP/dGTP/dCTP/dUTP (M00053)
PRPP biosynthesis, ribose-5P => PRPP (M00005)
